Organism: Rotaria sordida. Proteins placed by automatic annotation (unreviewed entries).

Sub-pathway: 4-methyl-5-(2-phosphoethyl)-thiazole from 5-(2-hydroxyethyl)-4-methylthiazole
Step 1 of 1: hydroxyethylthiazole kinase (EC 2.7.1.50). Genes: JXQ802_LOCUS38092 (A0A815Q7Q8)
  5-(2-hydroxyethyl)-4-methylthiazole + ATP = 4-methyl-5-(2-phosphooxyethyl)-thiazole + ADP + H(+) [RHEA:24212]

Pathway: thiamine diphosphate biosynthesis (cofactor biosynthesis) in Rotaria sordida.
